Mycolic acid biosynthesis in Gordonia desulfuricans

Class: Lipid metabolism. Proteins placed by automatic annotation (unreviewed entries).

Member: enoyl-[acyl-carrier-protein] reductase (NADH) (EC 1.3.1.9). Genes: fabI (GYA93_13250, A0A7K3LQP2)
  a 2,3-saturated acyl-[ACP] + NAD(+) = a (2E)-enoyl-[ACP] + NADH + H(+) [RHEA:10240]
  a 2,3-saturated acyl-CoA + NAD(+) = a (2E)-enoyl-CoA + NADH + H(+) [RHEA:18177]
Other members. Genes: GYA93_02315 (A0A7K3LJH4), GYA93_04475 (A0A7K3LMT4)
